beta-Alanine metabolism - Oceanobacillus iheyensis
KEGG pathway oih00410
Organism: Oceanobacillus iheyensis (Prokaryotes > Bacteria > Bacilli > Oceanobacillus)
Genes are placed on KEGG's reference pathway by orthology. The organism may not use every step.
Class: Metabolism > Metabolism of other amino acids

Reactions
* Propanoyl-CoA <=> Propenoyl-CoA. Electron-transferring flavoprotein + Propanoyl-CoA <=> Reduced electron-transferring flavoprotein + Propenoyl-CoA (R04432, EC 1.3.8.1). Catalysed by butyryl-CoA dehydrogenase: OB1695, acdA (OB3010).
* 3-Oxopropanoate => Acetyl-CoA. 3-Oxopropanoate + CoA + NAD+ <=> Acetyl-CoA + CO2 + NADH + H+ (R00705, EC 1.2.1.18, 1.2.1.27). Catalysed by malonate-semialdehyde dehydrogenase (acetylating) / methylmalonate-semialdehyde dehydrogenase: OB2736, OB0816.
* 3-Oxopropanoate => Acetyl-CoA. 3-Oxopropanoate + CoA + NADP+ <=> Acetyl-CoA + CO2 + NADPH + H+ (R00706, EC 1.2.1.18). Catalysed by malonate-semialdehyde dehydrogenase (acetylating) / methylmalonate-semialdehyde dehydrogenase: OB2736, OB0816.
* beta-Alanine <=> 3-Oxopropanoate. beta-Alanine + 2-Oxoglutarate <=> 3-Oxopropanoate + L-Glutamate (R00908, EC 2.6.1.19). Catalysed by 4-aminobutyrate aminotransferase: OB1261.
* beta-Alanine => Pantothenate. ATP + (R)-Pantoate + beta-Alanine <=> AMP + Diphosphate + Pantothenate (R02473, EC 6.3.2.1). Catalysed by pantoate--beta-alanine ligase: OB3275.
* L-Aspartate => beta-Alanine. L-Aspartate <=> beta-Alanine + CO2 (R00489, EC 4.1.1.11). Catalysed by aspartate 1-decarboxylase: panD (OB1763).
* 3-Aminopropanal => beta-Alanine. 3-Aminopropanal + NAD+ + H2O <=> beta-Alanine + NADH + H+ (R00904, EC 1.2.1.3). Catalysed by aldehyde dehydrogenase (NAD+): OB0222, OB0484, OB1857.
* 4-Aminobutyraldehyde => 4-Aminobutanoate. 4-Aminobutyraldehyde + NAD+ + H2O <=> 4-Aminobutanoate + NADH + H+ (R02549, EC 1.2.1.3). Catalysed by aldehyde dehydrogenase (NAD+): OB0222, OB0484, OB1857.
